L-alanine degradation via dehydrogenase pathway in Brachybacterium endophyticum

Class: Amino-acid degradation. Proteins placed by automatic annotation (unreviewed entries).

Sub-pathway: NH(3) and pyruvate from L-alanine
Step 1 of 1: alanine dehydrogenase (EC 1.4.1.1). Genes: ald (DEO23_11480, A0A2U2RIV7)
  L-alanine + NAD(+) + H2O = pyruvate + NH4(+) + NADH + H(+) [RHEA:18405]
